AMP biosynthesis via salvage pathway in Photobacterium galatheae

Class: Purine metabolism. Proteins placed by automatic annotation (unreviewed entries).

Sub-pathway: AMP from ADP
Step 1 of 1: adenylate kinase (EC 2.7.4.3). Genes: adk (EA58_03195, A0A066RVW4)
  AMP + ATP = 2 ADP [RHEA:12973]

Sub-pathway: AMP from adenine
Step 1 of 1: adenine phosphoribosyltransferase (EC 2.4.2.7). Genes: apt (EA58_03160, A0A066RSB3)
  AMP + diphosphate = 5-phospho-alpha-D-ribose 1-diphosphate + adenine [RHEA:16609]
